MapMan bin: RNA biosynthesis > transcriptional regulation > WRKY transcription factor activity > transcription factor (WRKY)
Species: Oryza sativa ssp. indica
Database: MapMan bin assignment (PLAZA 5.0)
Identifier: 15.5.22.1
Parent bin: RNA biosynthesis > transcriptional regulation > WRKY transcription factor activity

Genes assigned to this bin (95):
- OsR498G0511411800.01
- OsR498G0307022300.01
- OsR498G0100281000.01
- OsR498G0101574800.01
- OsR498G0714236700.01
- OsR498G0203373900.01
- OsR498G1119327400.01
- OsR498G0511354100.01
- OsR498G0917182100.01
- OsR498G0815979300.01
- OsR498G1220839900.01
- OsR498G0204594500.01
- OsR498G0101711000.01
- OsR498G0511253300.01
- OsR498G0510567700.01
- OsR498G1119327800.01
- OsR498G0204433400.01
- OsR498G0714646200.01
- OsR498G0307385900.01
- OsR498G1120735400.01
- OsR498G0511048600.01
- OsR498G0409013800.01
- OsR498G0102227200.01
- OsR498G0509666100.01
- OsR498G0101416500.01
- OsR498G0101685000.01
- OsR498G0102225700.01
- OsR498G0407949900.01
- OsR498G0102313600.01
- OsR498G0307077000.01
- OsR498G1019256300.01
- OsR498G1119324600.01
- OsR498G0101997600.01
- OsR498G0509875200.01
- OsR498G0815616200.01
- OsR498G0815369600.01
- OsR498G0511358500.01
- OsR498G0409208700.01
- OsR498G1220841100.01
- OsR498G0307081300.01
- OsR498G0305844700.01
- OsR498G0101577900.01
- OsR498G0714695200.01
- OsR498G0204843700.01
- OsR498G0305894900.01
- OsR498G0100288900.01
- OsR498G0509696800.01
- OsR498G1018455500.01
- OsR498G1220839300.01
- OsR498G0611658300.01
- OsR498G0100708900.01
- OsR498G0102224700.01
- OsR498G0511031400.01
- OsR498G0713390000.01
- OsR498G0101881000.01
- OsR498G0102226300.01
- OsR498G0101947500.01
- OsR498G0917698800.01
- OsR498G0306310300.01
- OsR498G0102778700.01
- OsR498G1119325200.01
- OsR498G0510091900.01
- OsR498G0511047800.01
- OsR498G0101938600.01
- OsR498G0511222600.01
- OsR498G0815372200.01
- OsR498G0203747100.01
- OsR498G0100289600.01
- OsR498G0510489900.01
- OsR498G0101423600.01
- OsR498G0100541900.01
- OsR498G1120167900.01
- OsR498G0713986100.01
- OsR498G0203096300.01
- OsR498G0916882000.01
- OsR498G0917462400.01
- OsR498G0511372500.01
- OsR498G0510491900.01
- OsR498G1221688500.01
- OsR498G1119327000.01
- OsR498G0102249300.01
- OsR498G0409233900.01
- OsR498G1220838500.01
- OsR498G1222037200.01
- OsR498G0306705400.01
- OsR498G1220842100.01
- OsR498G0612584400.01
- OsR498G0816395800.01
- OsR498G0815502400.01
- OsR498G0102228300.01
- OsR498G0917463600.01
- OsR498G0815372600.01
- OsR498G0613065200.01
- OsR498G0408746400.01
- OsR498G0611620900.01
